Pathway: Sulfur metabolism - Veillonella rodentium
KEGG pathway vrm00920
Organism: Veillonella rodentium (Prokaryotes > Bacteria > other Bacillota > Veillonella)
Derived from the reference map by orthology, which does not show that the pathway is active here.
Class: Metabolism > Energy metabolism

Sulfur is an essential element for life and the metabolism of organic sulfur compounds plays an important role in the global sulfur cycle. Sulfur occurs in various oxidation states ranging from +6 in sulfate to -2 in sulfide (H2S). Sulfate reduction can occur in both an energy consuming assimilatory pathway and an energy producing dissimilatory pathway. The assimilatory pathway, which is found in a wide range of organisms, produces reduced sulfur compounds for the biosynthesis of S-containing amino acids and does not lead to direct excretion of sulfide. In the dissimilatory pathway, which is restricted to obligatory anaerobic bacterial and archaeal lineages, sulfate (or sulfur) is the terminal electron acceptor of the respiratory chain producing large quantities of inorganic sulfide. Both pathways start from the activation of sulfate by reaction with ATP to form adenylyl sulfate (APS). In the assimilatory pathway APS is converted to 3'-phosphoadenylyl sulfate (PAPS) and then reduced to sulfite, and sulfite is further reduced to sulfide by the assimilatory sulfite reductase. In the dissimilatory pathway APS is directly reduced to sulfite, and sulfite is further reduced to sulfide by the dissimilatory sulfite reductase. The capacity for oxidation of sulfur is quite widespread among bacteria and archaea, comprising phototrophs and chemolithoautotrophs. The SOX (sulfur-oxidation) system is a well-known sulfur oxidation pathway and is found in both photosynthetic and non-photosynthetic sulfur-oxidizing bacteria. Green sulfur bacteria and purple sulfur bacteria carry out anoxygenic photosynthesis with reduced sulfur compounds such as sulfide and elemental sulfur, as well as thiosulfate (in some species with the SOX system), as the electron donor for photoautotrophic growth. In some chemolithoautotrophic sulfur oxidizers (such as Thiobacillus denitrificans), it has been suggested that dissimilatory sulfur reduction enzymes operate in the reverse direction, forming a sulfur oxidation pathway from sulfite to APS and then to sulfate.

Cysteine biosynthesis, serine => cysteine (module M00021, complete in this genome):
1. L-Serine => O-Acetyl-L-serine. L-Serine + Acetyl-CoA <=> O-Acetyl-L-serine + CoA (R00586, EC 2.3.1.30). Catalysed by serine O-acetyltransferase: cysE (44547418_00150).
2. O-Acetyl-L-serine + Hydrogen sulfide => L-Cysteine. O-Acetyl-L-serine + Hydrogen sulfide <=> L-Cysteine + Acetate (R00897, EC 2.5.1.47). Catalysed by cysteine synthase: cysK (44547418_01680).

Further reactions:
Sulfate <=> Adenylyl sulfate. ATP + Sulfate <=> Diphosphate + Adenylyl sulfate (R00529, EC 2.7.7.4). Catalysed by sulfate adenylyltransferase subunit 1: cysN (44547418_00334); sulfate adenylyltransferase subunit 2: cysD (44547418_00333).
Sulfite <=> Hydrogen sulfide. Hydrogen sulfide + 6 Oxidized ferredoxin + 3 H2O <=> Sulfite + 6 Reduced ferredoxin + 6 H+ (R00859, EC 1.8.7.1). Catalysed by sulfite reductase (ferredoxin): sir_2 (44547418_01744), sir_1 (44547418_00325).
Adenylyl sulfate <=> Sulfite. AMP + Sulfite + FAD <=> Adenylyl sulfate + FADH2 (R08553, EC 1.8.99.2). Catalysed by adenylylsulfate reductase, subunit A: frdA (44547418_00331); adenylylsulfate reductase, subunit B: 44547418_00332.
3'-Phosphoadenylyl sulfate => Adenylyl sulfate. 3'-Phosphoadenylyl sulfate + H2O <=> Adenylyl sulfate + Orthophosphate (R00508, EC 3.1.3.7). Catalysed by bifunctional oligoribonuclease and PAP phosphatase NrnA: nrnA_1 (44547418_00798).
O-Succinyl-L-homoserine + Hydrogen sulfide => Succinate + L-Homocysteine. O-Succinyl-L-homoserine + Hydrogen sulfide <=> L-Homocysteine + Succinate (R01288, EC 2.5.1.48). Catalysed by cystathionine gamma-synthase: metB (44547418_00280).
Thiosulfate => Sulfite. Thiosulfate + Cyanide ion <=> Sulfite + Thiocyanate (R01931, EC 2.8.1.1). Catalysed by thiosulfate/3-mercaptopyruvate sulfurtransferase: sseA (44547418_01656).
L-Homoserine => O-Succinyl-L-homoserine. Succinyl-CoA + L-Homoserine <=> CoA + O-Succinyl-L-homoserine (R01777, EC 2.3.1.46). Catalysed by homoserine O-succinyltransferase/O-acetyltransferase: metA (44547418_00282).

Other genes on the map:
sbp (44547418_00327): Sulfate starvation-induced protein 2 [K23163]
cysW_1 (44547418_00328): Sulfate transport system permease protein CysW [K02046]
cysW_2 (44547418_00329): Sulfate transport system permease protein CysW [K02047]
cysA (44547418_00330): Sulfate/thiosulfate import ATP-binding protein CysA [K02045; EC 7.3.2.3]

Compounds on the reference map, across all species:
Acetate; Succinate; 3'-Phosphoadenylyl sulfate; Adenosine 3',5'-bisphosphate; Sulfate; L-Serine; Acetaldehyde; Sulfur; Sulfite; L-Cysteine; L-Homocysteine; Adenylyl sulfate; Taurine; L-Homoserine; Hydrogen sulfide; Thiosulfate; Methanethiol; Dimethyl sulfide; O-Acetyl-L-serine; O-Succinyl-L-homoserine; Trithionate; Tetrathionate; 2-(Methylthio)ethanesulfonate; S,S-Dimethyl-beta-propiothetin; 3-(Methylthio)propanoate; Dimethyl sulfone; Dimethyl sulfoxide; Methanesulfonic acid; Alkanesulfonate; S-Sulfanylglutathione; Polysulfide; 3-(Methylthio)propanoyl-CoA; 3-(Methylthio)acryloyl-CoA; Protein-trisulfide

Modules complete in this genome:
Cysteine biosynthesis, serine => cysteine (M00021)

Related pathways:
Glycine, serine and threonine metabolism; Cysteine and methionine metabolism; Methane metabolism; Other carbon fixation pathways
